A KEGG organism pathway
Organism: Pusillimonas sp. T7-7 (Prokaryotes > Bacteria > Betaproteobacteria > Pusillimonas)
Genes are placed on KEGG's reference pathway by orthology. The organism may not use every step.
Only part of this genome's gene assignments is listed here.

[Interactions and regulation (reference wiring, genes placed by orthology)]
  PT7_2584 [crp] induces expression of PT7_3313 [zur].

[Genes]
  PT7_1502: GTP cyclohydrolase II [K01497; EC 3.5.4.25]
  PT7_1535: 3-deoxy-7-phosphoheptulonate synthase [K01626; EC 2.5.1.54]
  PT7_2533: anthranilate synthase component I [K01657; EC 4.1.3.27]
  PT7_2534: anthranilate synthase component II [K01658; EC 4.1.3.27]
  PT7_1306: putative AMP-binding enzyme [K01897; EC 6.2.1.3]
  PT7_2885: acyl-CoA synthetase, long-chain-fatty-acid--CoA ligase [K01897; EC 6.2.1.3]
  PT7_1729: putative branched-chain amino acid transport system protein [K01996]
  PT7_2817: high-affinity branched-chain amino acid transport ATP-binding protein [K01996]
  PT7_3095: putative branched-chain amino acid transport ATP-binding ABC transporter [K01996]
  PT7_0708: putative ABC transport protein, inner membrane component [K01997]
  PT7_1175: high-affinity branched-chain amino acid transport system, permease protein [K01997]
  PT7_1726: ABC transporter, permease protein [K01997]
  PT7_1899: inner-membrane translocator [K01997]
  PT7_2797: branched chain amino acid ABC transporter permease [K01997]
  PT7_2820: branched-chain amino acid ABC transporter, permease protein [K01997]
  PT7_3092: putative branched-chain amino acid transport permease [K01997]
  PT7_0709: putative ABC transport protein, ATP-binding component [K01998]
  PT7_1174: leucine/isoleucine/valine transporter permease subunit [K01998]
  PT7_1308: putative amino acids binding protein [K01999]
  PT7_1725: ABC-transporter, substrate binding protein [K01999]
  PT7_1732: hypothetical protein [K01999]
  PT7_2639: ABC transporter substrate-binding protein [K01999]
  PT7_2933: extracellular ligand-binding receptor [K01999]
  PT7_0397: putative extracellular solute-binding protein [K02035]
  PT7_0811: putative spermidine/putrescine transport system ATP-binding protein [K02052]
  PT7_0808: putative spermidine/putrescine transport system permease protein [K02053]
  PT7_0809: putative spermidine/putrescine transport system permease protein [K02054]
  PT7_0810: putative spermidine/putrescine transport system substrate-binding protein [K02055]
  PT7_0747: flagellar transcriptional activator FlhC [K02402]
  PT7_0021: preprotein translocase subunit SecA [K03070; EC 7.4.2.8]
  PT7_3323: preprotein translocase subunit SecB [K03071]
  PT7_2914: preprotein translocase subunit SecE [K03073]
  PT7_1848: preprotein translocase subunit SecG [K03075]
  PT7_2871: preprotein translocase subunit SecY [K03076]
  PT7_2178: signal recognition particle subunit SRP54 [K03106; EC 3.6.5.4]
  PT7_3624: fused signal recognition particle receptor [K03110]
  PT7_2068: preprotein translocase subunit YajC [K03210]
  PT7_2939: YidC/Oxa1 family membrane protein insertase [K03217]
  PT7_1395: host factor-I protein [K03666]
  PT7_3313: Fur family transcriptional regulator, zinc uptake regulator [K09823]
  PT7_2584: CRP/FNR family transcriptional regulator, cyclic AMP receptor protein [K10914]
  PT7_3543: diaminohydroxyphosphoribosylaminopyrimidine deaminase / 5-amino-6-(5-phosphoribosylamino)uracil reductase [K11752; EC 3.5.4.26, 1.1.1.193]
  PT7_1874: hypothetical protein [K20276]

This pathway is Quorum sensing - Pusillimonas sp. T7-7.
KEGG pathway put02024
Class: Cellular Processes > Cellular community - prokaryotes
